Phospholipid metabolism in Anaeromicrobium sediminis

Class: Lipid metabolism. Proteins placed by automatic annotation (unreviewed entries).

Member: acyl phosphate:glycerol-3-phosphate acyltransferase (EC 2.3.1.275). Genes: plsY (CCE28_03490, A0A267MM46)
  an acyl phosphate + sn-glycerol 3-phosphate = a 1-acyl-sn-glycero-3-phosphate + phosphate [RHEA:34075]
Member: phosphate acyltransferase (EC 2.3.1.274). Genes: plsX (CCE28_13435, A0A267MH42)
  a fatty acyl-[ACP] + phosphate = an acyl phosphate + holo-[ACP] [RHEA:42292]
